Organism: Poseidonibacter parvus. Proteins placed by automatic annotation (unreviewed entries).

Sub-pathway: adenosylcobalamin from cob(II)yrinate a,c-diamide
Step 5 of 7: adenosylcobinamide-phosphate guanylyltransferase (EC 2.7.7.62); adenosylcobinamide kinase (EC 2.7.1.156). Genes: LPB137_13130 (A0A1P8KQ43)
  adenosylcob(III)inamide phosphate + GTP + H(+) = adenosylcob(III)inamide-GDP + diphosphate [RHEA:22712]
  adenosylcob(III)inamide + ATP = adenosylcob(III)inamide phosphate + ADP + H(+) [RHEA:15769]
  adenosylcob(III)inamide + GTP = adenosylcob(III)inamide phosphate + GDP + H(+) [RHEA:15765]
Step 7 of 7: adenosylcobinamide-GDP ribazoletransferase (EC 2.7.8.26). Genes: cobS (LPB137_13125, A0A1P8KQD2)
  alpha-ribazole + adenosylcob(III)inamide-GDP = adenosylcob(III)alamin + GMP + H(+) [RHEA:16049]
  alpha-ribazole 5'-phosphate + adenosylcob(III)inamide-GDP = adenosylcob(III)alamin 5'-phosphate + GMP + H(+) [RHEA:23560]

Not placed at a step:
Other members. Genes: cobQ (LPB137_13090, A0A1P8KQ41), cobD (LPB137_13085, A0A1P8KQC8)

Pathway: adenosylcobalamin biosynthesis (cofactor biosynthesis) in Poseidonibacter parvus.
